Organism: Elaeis guineensis
Source: MapMan bin assignment (PLAZA 5.0)

Genes assigned to this bin (1):
- p5.00_sc00063_p0075

MapMan bin: Nucleotide metabolism > purines > ribonucleotide (RN) anabolism > glycinamide RN transformylase
Identifier: 6.1.1.3
Parent bin: Nucleotide metabolism > purines > ribonucleotide (RN) anabolism
